Q0IZ83
Organism: Oryza sativa Japonica Group

Ligands in cell-cell communication lists:
EXPA30 (Putative expansin-A30): listed by PlantPhoneDB; from orthologs
Os01g0180000: listed by PlantPhoneDB; from orthologs
Os03g0762400: listed by PlantPhoneDB; from orthologs
Os07g0115300: listed by PlantPhoneDB; from orthologs
Os08g0529800: listed by PlantPhoneDB; from orthologs